ADP-L-glycero-beta-D-manno-heptose biosynthesis in Cupriavidus pauculus

Class: Nucleotide-sugar biosynthesis. Proteins placed by automatic annotation (unreviewed entries).

Sub-pathway: ADP-L-glycero-beta-D-manno-heptose from D-glycero-beta-D-manno-heptose 7-phosphate
Step 4 of 4: ADP-glyceromanno-heptose 6-epimerase (EC 5.1.3.20). Genes: rfaD (CYJ10_04640, A0A2N5CK25), rfaD (EHF44_01985, A0A3G8GVL0), rfaD (FOB72_01890, A0A5P2H010)
  ADP-D-glycero-beta-D-manno-heptose = ADP-L-glycero-beta-D-manno-heptose [RHEA:17577]
